7,8-dihydroneopterin triphosphate biosynthesis in Meinhardsimonia xiamenensis

Class: Cofactor biosynthesis. Proteins placed by automatic annotation (unreviewed entries).

Sub-pathway: 7,8-dihydroneopterin triphosphate from GTP
Step 1 of 1: GTP cyclohydrolase I (EC 3.5.4.16). Genes: folE2 (SAMN05216257_103297, A0A1G9D0M4)
  GTP + H2O = 7,8-dihydroneopterin 3'-triphosphate + formate + H(+) [RHEA:17473]
